Glycolysis / Gluconeogenesis - Occallatibacter riparius
KEGG pathway orp00010
Organism: Occallatibacter riparius (Prokaryotes > Bacteria > Acidobacteriota > Occallatibacter)
The steps and any description are KEGG's general ones. This genome's genes are matched to them by orthology.
Only part of this genome's gene assignments is listed here.
Class: Metabolism > Carbohydrate metabolism

Glycolysis (Embden-Meyerhof pathway), glucose => pyruvate (module M00001, complete in this genome)
1) alpha-D-Glucose => alpha-D-Glucose 6-phosphate. ATP + alpha-D-Glucose <=> ADP + alpha-D-Glucose 6-phosphate (R01786, EC 2.7.1.2). Catalysed by glucokinase: glk (MOP44_00115).
2) alpha-D-Glucose 6-phosphate <=> D-Fructose 6-phosphate (R13199, EC 5.3.1.9). Catalysed by glucose-6-phosphate isomerase: pgi (MOP44_03810).
3) D-Fructose 6-phosphate => D-Fructose 1,6-bisphosphate. ATP + D-Fructose 6-phosphate <=> ADP + D-Fructose 1,6-bisphosphate (R00756, EC 2.7.1.11). Catalysed by ATP-dependent phosphofructokinase / diphosphate-dependent phosphofructokinase: MOP44_23765.
4) D-Fructose 1,6-bisphosphate <=> Glycerone phosphate + D-Glyceraldehyde 3-phosphate. Reaction R01068.
5) Glycerone phosphate <=> D-Glyceraldehyde 3-phosphate. D-Glyceraldehyde 3-phosphate <=> Glycerone phosphate (R01015, EC 5.3.1.1). Catalysed by triosephosphate isomerase (TIM): tpiA (MOP44_19150).
6) D-Glyceraldehyde 3-phosphate <=> 3-Phospho-D-glyceroyl phosphate. D-Glyceraldehyde 3-phosphate + Orthophosphate + NAD+ <=> 3-Phospho-D-glyceroyl phosphate + NADH + H+ (R01061, EC 1.2.1.12). Catalysed by glyceraldehyde 3-phosphate dehydrogenase (phosphorylating): gap (MOP44_19195).
7) 3-Phospho-D-glyceroyl phosphate <=> 3-Phospho-D-glycerate. Reaction R01512.
8) 3-Phospho-D-glycerate <=> 2-Phospho-D-glycerate. 2-Phospho-D-glycerate <=> 3-Phospho-D-glycerate (R01518, EC 5.4.2.12). Catalysed by 2,3-bisphosphoglycerate-independent phosphoglycerate mutase: gpmI (MOP44_19255).
9) 2-Phospho-D-glycerate <=> Phosphoenolpyruvate. 2-Phospho-D-glycerate <=> Phosphoenolpyruvate + H2O (R00658, EC 4.2.1.11). Catalysed by enolase 1/2/3: eno (MOP44_19265).
10) Phosphoenolpyruvate => Pyruvate. ATP + Pyruvate <=> ADP + Phosphoenolpyruvate (R00200, EC 2.7.1.40). Catalysed by pyruvate kinase: pyk (MOP44_03140).

Pyruvate oxidation, pyruvate => acetyl-CoA (module M00307, complete in this genome)
1) Pyruvate + Thiamin diphosphate => 2-(alpha-Hydroxyethyl)thiamine diphosphate. Reaction R00014.
2) 2-(alpha-Hydroxyethyl)thiamine diphosphate + Enzyme N6-(lipoyl)lysine => [Dihydrolipoyllysine-residue acetyltransferase] S-acetyldihydrolipoyllysine + Thiamin diphosphate. Reaction R03270.
3) [Dihydrolipoyllysine-residue acetyltransferase] S-acetyldihydrolipoyllysine <=> Acetyl-CoA + Enzyme N6-(dihydrolipoyl)lysine. Acetyl-CoA + Enzyme N6-(dihydrolipoyl)lysine <=> CoA + [Dihydrolipoyllysine-residue acetyltransferase] S-acetyldihydrolipoyllysine (R02569, EC 2.3.1.12). Catalysed by pyruvate dehydrogenase E2 component (dihydrolipoyllysine-residue acetyltransferase): sucB (MOP44_08000).
* Alternative to steps 1-3: Pyruvate => Acetyl-CoA. Pyruvate + CoA + NAD+ <=> Acetyl-CoA + CO2 + NADH + H+ (R00209, EC 1.2.1.104). Catalysed by dihydrolipoyl dehydrogenase: lpdA (MOP44_08625); pyruvate dehydrogenase E2 component (dihydrolipoyllysine-residue acetyltransferase): sucB. Alternatively: 2 Reduced ferredoxin + Acetyl-CoA + CO2 + 2 H+ <=> 2 Oxidized ferredoxin + Pyruvate + CoA (R01196, EC 1.2.7.1, 1.2.7.11). Catalysed by 2-oxoglutarate/2-oxoacid ferredoxin oxidoreductase subunit alpha: MOP44_14870; pyruvate-ferredoxin/flavodoxin oxidoreductase: nifJ (MOP44_23920). Alternatively: Pyruvate + CoA + Oxidized flavodoxin <=> Acetyl-CoA + CO2 + Reduced flavodoxin (R10866, EC 1.2.8.1). Catalysed by pyruvate-ferredoxin/flavodoxin oxidoreductase: nifJ.
4) Enzyme N6-(dihydrolipoyl)lysine <=> Enzyme N6-(lipoyl)lysine. Enzyme N6-(dihydrolipoyl)lysine + NAD+ <=> Enzyme N6-(lipoyl)lysine + NADH + H+ (R07618, EC 1.8.1.4). Catalysed by dihydrolipoyl dehydrogenase: lpdA.

Further reactions
* beta-D-Glucose => beta-D-Glucose 6-phosphate. ATP + beta-D-Glucose <=> ADP + beta-D-Glucose 6-phosphate (R01600, EC 2.7.1.2). Catalysed by glucokinase: glk.
* alpha-D-Glucose 6-phosphate <=> beta-D-Glucose 6-phosphate (R02739, EC 5.3.1.9). Catalysed by glucose-6-phosphate isomerase: pgi.
* alpha-D-Glucose 6-phosphate <=> beta-D-Fructose 6-phosphate (R02740, EC 5.3.1.9). Catalysed by glucose-6-phosphate isomerase: pgi.
* D-Fructose 6-phosphate <=> D-Fructose 1,6-bisphosphate. Diphosphate + D-Fructose 6-phosphate <=> Orthophosphate + D-Fructose 1,6-bisphosphate (R00764, EC 2.7.1.90). Catalysed by ATP-dependent phosphofructokinase / diphosphate-dependent phosphofructokinase: MOP44_23765.
* Pyruvate <=> Phosphoenolpyruvate. ATP + Pyruvate + Orthophosphate <=> AMP + Phosphoenolpyruvate + Diphosphate (R00206, EC 2.7.9.1). Catalysed by pyruvate, orthophosphate dikinase: ppdK (MOP44_19485).
* Acetyl-CoA => Acetate. ATP + Acetate + CoA <=> ADP + Acetyl-CoA + Orthophosphate (R00229, EC 6.2.1.13). Catalysed by acetate---CoA ligase (ADP-forming): MOP44_06450.
* Acetate => Acetyl-CoA. ATP + Acetate + CoA <=> AMP + Diphosphate + Acetyl-CoA (R00235, EC 6.2.1.1). Catalysed by acetyl-CoA synthetase: acs (MOP44_26550).
* (S)-Lactate <=> Pyruvate. (S)-Lactate + NAD+ <=> Pyruvate + NADH + H+ (R00703, EC 1.1.1.27). Catalysed by L-lactate dehydrogenase: MOP44_00640.
* Ethanol <=> Acetaldehyde. Ethanol + NADP+ <=> Acetaldehyde + NADPH + H+ (R00746, EC 1.1.1.2). Catalysed by alcohol/geraniol dehydrogenase (NADP+): MOP44_19430.
* D-Glucose => alpha-D-Glucose 6-phosphate. Protein N(pi)-phospho-L-histidine + D-Glucose <=> Protein histidine + alpha-D-Glucose 6-phosphate (R02738, EC 2.7.1.199). Catalysed by glucose PTS system EIICB or EIICBA component: ptsG (MOP44_22330).

Modules complete in this genome
* Glycolysis, core module involving three-carbon compounds (M00002)
* Glycolysis (Embden-Meyerhof pathway), glucose => pyruvate (M00001)
* Pyruvate oxidation, pyruvate => acetyl-CoA (M00307)
